Valine, leucine and isoleucine biosynthesis - Gordonia polyisoprenivorans
KEGG pathway gpo00290
Organism: Gordonia polyisoprenivorans (Prokaryotes > Bacteria > Actinomycetota > Gordonia)
The steps and any description are KEGG's general ones. This genome's genes are matched to them by orthology.
Class: Metabolism > Amino acid metabolism

Valine/isoleucine biosynthesis, pyruvate => valine / 2-oxobutanoate => isoleucine (module M00019, complete in this genome)
1. Pyruvate => (S)-2-Acetolactate. (S)-2-Acetolactate + CO2 <=> 2 Pyruvate (R00226, EC 2.2.1.6). Catalysed by acetolactate synthase I/II/III large subunit: GPOL_c23310, ilvB (GPOL_c30150), ilvI (GPOL_c33300), GPOL_c44570; acetolactate synthase I/III small subunit: ilvH (GPOL_c30140).
2. (S)-2-Acetolactate <=> 3-Hydroxy-3-methyl-2-oxobutanoic acid (R05071, EC 1.1.1.86). Catalysed by ketol-acid reductoisomerase: ilvC (GPOL_c30130).
3. 3-Hydroxy-3-methyl-2-oxobutanoic acid <=> (R)-2,3-Dihydroxy-3-methylbutanoate. (R)-2,3-Dihydroxy-3-methylbutanoate + NADP+ <=> 3-Hydroxy-3-methyl-2-oxobutanoic acid + NADPH + H+ (R04440, EC 1.1.1.86). Catalysed by ketol-acid reductoisomerase: ilvC.
* Alternative to steps 2-3: (S)-2-Acetolactate => (R)-2,3-Dihydroxy-3-methylbutanoate. (R)-2,3-Dihydroxy-3-methylbutanoate + NADP+ <=> (S)-2-Acetolactate + NADPH + H+ (R04439, EC 1.1.1.86). Catalysed by ketol-acid reductoisomerase: ilvC.
4. (R)-2,3-Dihydroxy-3-methylbutanoate => 3-Methyl-2-oxobutanoic acid. (R)-2,3-Dihydroxy-3-methylbutanoate <=> 3-Methyl-2-oxobutanoic acid + H2O (R04441, EC 4.2.1.9). Catalysed by dihydroxy-acid dehydratase: ilvD1 (GPOL_c24850), ilvD2 (GPOL_c30170).
5. 3-Methyl-2-oxobutanoic acid => L-Valine. L-Valine + 2-Oxoglutarate <=> 3-Methyl-2-oxobutanoic acid + L-Glutamate (R01214, EC 2.6.1.42). Catalysed by branched-chain amino acid aminotransferase: ilvE (GPOL_c28300).
6. New starting compound: 2-Oxobutanoate => (S)-2-Aceto-2-hydroxybutanoate. Pyruvate + 2-Oxobutanoate <=> (S)-2-Aceto-2-hydroxybutanoate + CO2 (R08648, EC 2.2.1.6). Catalysed by acetolactate synthase I/II/III large subunit: GPOL_c23310, ilvB, ilvI, GPOL_c44570; acetolactate synthase I/III small subunit: ilvH.
7. (S)-2-Aceto-2-hydroxybutanoate <=> (R)-3-Hydroxy-3-methyl-2-oxopentanoate (R05069, EC 1.1.1.86). Catalysed by ketol-acid reductoisomerase: ilvC.
8. (R)-3-Hydroxy-3-methyl-2-oxopentanoate <=> (R)-2,3-Dihydroxy-3-methylpentanoate. (R)-2,3-Dihydroxy-3-methylpentanoate + NADP+ <=> (R)-3-Hydroxy-3-methyl-2-oxopentanoate + NADPH + H+ (R05068, EC 1.1.1.86). Catalysed by ketol-acid reductoisomerase: ilvC.
9. (R)-2,3-Dihydroxy-3-methylpentanoate => (S)-3-Methyl-2-oxopentanoic acid. (R)-2,3-Dihydroxy-3-methylpentanoate <=> (S)-3-Methyl-2-oxopentanoic acid + H2O (R05070, EC 4.2.1.9). Catalysed by dihydroxy-acid dehydratase: ilvD1, ilvD2.
10. (S)-3-Methyl-2-oxopentanoic acid => L-Isoleucine. L-Isoleucine + 2-Oxoglutarate <=> (S)-3-Methyl-2-oxopentanoic acid + L-Glutamate (R02199, EC 2.6.1.42). Catalysed by branched-chain amino acid aminotransferase: ilvE.

Leucine biosynthesis, 2-oxoisovalerate => 2-oxoisocaproate (module M00432, complete in this genome)
1. 3-Methyl-2-oxobutanoic acid + Acetyl-CoA => alpha-Isopropylmalate. alpha-Isopropylmalate + CoA <=> Acetyl-CoA + 3-Methyl-2-oxobutanoic acid + H2O (R01213, EC 2.3.3.13). Catalysed by 2-isopropylmalate synthase: leuA (GPOL_c06600).
2. alpha-Isopropylmalate <=> (2R,3S)-3-Isopropylmalate. alpha-Isopropylmalate <=> 2-Isopropylmaleate + H2O (R03968, EC 4.2.1.33). Catalysed by 3-isopropylmalate/(R)-2-methylmalate dehydratase large subunit: leuC (GPOL_c29940); 3-isopropylmalate/(R)-2-methylmalate dehydratase small subunit: leuD (GPOL_c29930). Then: (2R,3S)-3-Isopropylmalate <=> 2-Isopropylmaleate + H2O (R04001, EC 4.2.1.33). Catalysed by 3-isopropylmalate/(R)-2-methylmalate dehydratase large subunit: leuC; 3-isopropylmalate/(R)-2-methylmalate dehydratase small subunit: leuD.
3. (2R,3S)-3-Isopropylmalate => 4-Methyl-2-oxopentanoate. (2R,3S)-3-Isopropylmalate + NAD+ <=> (2S)-2-Isopropyl-3-oxosuccinate + NADH + H+ (R04426, EC 1.1.1.85). Catalysed by 3-isopropylmalate dehydrogenase: leuB1 (GPOL_c26430), leuB2 (GPOL_c30050). Then: 4-Methyl-2-oxopentanoate + CO2 <=> (2S)-2-Isopropyl-3-oxosuccinate (R01652). Non-enzymatic.

Isoleucine biosynthesis, pyruvate => 2-oxobutanoate (module M00535, partly present)
1. Pyruvate => (R)-2-Methylmalate. Reaction R07399. No gene is listed for this step.
2. (R)-2-Methylmalate => 2-Methylmaleate. (R)-2-Methylmalate <=> 2-Methylmaleate + H2O (R03896, EC 4.2.1.35). Catalysed by 3-isopropylmalate/(R)-2-methylmalate dehydratase large subunit: leuC; 3-isopropylmalate/(R)-2-methylmalate dehydratase small subunit: leuD.
3. 2-Methylmaleate => D-erythro-3-Methylmalate. 2-Methylmaleate + H2O <=> D-erythro-3-Methylmalate (R03898, EC 4.2.1.35). Catalysed by 3-isopropylmalate/(R)-2-methylmalate dehydratase large subunit: leuC; 3-isopropylmalate/(R)-2-methylmalate dehydratase small subunit: leuD.
4. D-erythro-3-Methylmalate => 2-Oxobutanoate. 2-Oxobutanoate + CO2 + NADH + H+ <=> D-erythro-3-Methylmalate + NAD+ (R00994, EC 1.1.1.85). Catalysed by 3-isopropylmalate dehydrogenase: leuB1, leuB2.

Further reactions
* L-Threonine => 2-Oxobutanoate. L-Threonine <=> 2-Oxobutanoate + Ammonia (R00996, EC 4.3.1.19). Catalysed by threonine dehydratase: ilvA1 (GPOL_c15010), GPOL_c16370, ilvA2 (GPOL_c27490).
* 3-Methyl-2-oxobutanoic acid <=> L-Valine. L-Valine + Pyruvate <=> 3-Methyl-2-oxobutanoic acid + L-Alanine (R01215, EC 2.6.1.66). Catalysed by alanine-synthesizing transaminase: GPOL_c46280.
* 3-Methyl-2-oxobutanoic acid => L-Valine. L-Valine + H2O + NAD+ <=> 3-Methyl-2-oxobutanoic acid + Ammonia + NADH + H+ (R01434, EC 1.4.1.9). Catalysed by leucine dehydrogenase: GPOL_c45190.
* (S)-3-Methyl-2-oxopentanoic acid => L-Isoleucine. L-Isoleucine + NAD+ + H2O <=> (S)-3-Methyl-2-oxopentanoic acid + Ammonia + NADH + H+ (R02196, EC 1.4.1.9). Catalysed by leucine dehydrogenase: GPOL_c45190.
* L-Leucine <=> 4-Methyl-2-oxopentanoate. L-Leucine + H2O + NAD+ <=> 4-Methyl-2-oxopentanoate + Ammonia + NADH + H+ (R01088, EC 1.4.1.9). Catalysed by leucine dehydrogenase: GPOL_c45190.
* L-Leucine <=> 4-Methyl-2-oxopentanoate. L-Leucine + 2-Oxoglutarate <=> 4-Methyl-2-oxopentanoate + L-Glutamate (R01090, EC 2.6.1.42). Catalysed by branched-chain amino acid aminotransferase: ilvE.

Compounds on the reference map, across all species
Pyruvate; Acetyl-CoA; 2-Oxobutanoate; L-Leucine; 3-Methyl-2-oxobutanoic acid; L-Valine; L-Threonine; 4-Methyl-2-oxopentanoate; L-Isoleucine; (S)-3-Methyl-2-oxopentanoic acid; 2-Methylmaleate; alpha-Isopropylmalate; (R)-2-Methylmalate; 2-Isopropylmaleate; 3-Hydroxy-3-methyl-2-oxobutanoic acid; (2S)-2-Isopropyl-3-oxosuccinate; (R)-2,3-Dihydroxy-3-methylbutanoate; (2R,3S)-3-Isopropylmalate; (S)-2-Aceto-2-hydroxybutanoate; (R)-2,3-Dihydroxy-3-methylpentanoate; (S)-2-Acetolactate; D-erythro-3-Methylmalate; (R)-3-Hydroxy-3-methyl-2-oxopentanoate

Modules complete in this genome
* Valine/isoleucine biosynthesis, pyruvate => valine / 2-oxobutanoate => isoleucine (M00019)
* Isoleucine biosynthesis, threonine => 2-oxobutanoate => isoleucine (M00570)
* Leucine biosynthesis, 2-oxoisovalerate => 2-oxoisocaproate (M00432)

Related pathways
* Glycine, serine and threonine metabolism; Valine, leucine and isoleucine degradation; Pyruvate metabolism
